Pyrimidine catabolism in Aureimonas frigidaquae JCM 14755
Subsystem of EMBL GEMs Aureimonas frigidaquae JCM 14755, a genome-scale metabolic model of Aureimonas frigidaquae JCM 14755. It holds 3 reactions and 2 genes.
The model file names no subsystems; reactions are grouped by the subsystem or pathway that their identifiers have in BiGG, VMH, KEGG or MetaCyc, so a group may be only a fragment of its pathway.

reaction | equation | compartment | EC | gene rule | PMID
DHPM1: Dihydropyrimidinase (5,6-dihydrouracil) | 5,6-dihydrouracil + H2O → H+ + N-Carbamoyl-beta-alanine | cytosol | 3.5.2.2 | - | -
UPPN: B-ureidopropionase | 2 H+ + H2O + N-Carbamoyl-beta-alanine → Beta-Alanine + CO2 + Ammonium | cytosol | 3.5.1.6 | WP_062227383.1 | -
DURAD: Dihydrouracil dehydrogenase (NADP) | 5,6-dihydrouracil + NADP+ ⇌ H+ + NADPH + Uracil | cytosol | 1.3.1.2 | WP_062227290.1 | -